A KEGG organism pathway
Organism: Corynebacterium auris (Prokaryotes > Bacteria > Actinomycetota > Corynebacterium)
Projected from a reference pathway through KEGG orthologs, so not all of it need apply to this organism.
Only part of this genome's gene assignments is listed here.

Genes
* rnc (CAURIS_07220): ribonuclease III [K03685; EC 3.1.26.3]
* orn (CAURIS_08825): oligoribonuclease [K13288; EC 3.1.-.-]

Name of this pathway: Ribosome biogenesis in eukaryotes - Corynebacterium auris
KEGG pathway caui03008
Class: Genetic Information Processing > Translation
